# hawkinsinuria pathway

Organism: Sus scrofa
Source: Rat Genome Database Pathway Ontology annotations
Evidence codes: ISO sequence orthology

An autosomal dominant condition resulting from alterations in amino acid metabolism due to defects in the 4-hydroxyphenylpyruvate dioxygenase (HPD) gene.

Genes annotated directly: ISO from SMPDB (17):
GOT1, AOC1, GSTZ1, FAH, COMT, HGD, MAOA, MIF, PNMT, HAAO, ALDH3A1, TYR, HPD, TAT, DBH, DCT, DDC

Identifier: PW:0002380
Synonyms: hawkinsinuria disease pathway
Parent terms: is a inborn error of amino acid metabolism pathway
